Acetyl-CoA biosynthesis in Nocardioides zhouii

Class: Metabolic intermediate biosynthesis. Proteins placed by automatic annotation (unreviewed entries).

Sub-pathway: acetyl-CoA from acetate
Step 1 of 2: acetate kinase (EC 2.7.2.1). Genes: ackA (EUA94_04555, A0A4Q2T5F3)
  acetate + ATP = acetyl phosphate + ADP [RHEA:11352]
Step 2 of 2: phosphate acetyltransferase (EC 2.3.1.8). Genes: EUA94_04560 (A0A4Q2T6V6)
  acetyl-CoA + phosphate = acetyl phosphate + CoA [RHEA:19521]
